Organism: Halomicronema hongdechloris C2206, genome GCF_002075285.3 (Cyanobacteriota); 5 of 10 orthologous groups of one pathway present.

- ThrA, Homoserine dehydrogenase (COG0460; EC 1.1.1.3): XM38_RS16225 (WP_080807137.1, 440 aa)
  (1) L-homoserine + NAD(+) = L-aspartate 4-semialdehyde + NADH + H(+). (2) L-homoserine + NADP(+) = L-aspartate 4-semialdehyde + NADPH + H(+)
- MET2, Homoserine O-acetyltransferase (COG2021; EC 2.3.1.31): XM38_RS13255 (WP_080812154.1, 338 aa)
  L-homoserine + acetyl-CoA = O-acetyl-L-homoserine + CoA
- MetH1, Methionine synthase I (cobalamin-dependent), methyltransferase domain (COG0646; EC 2.1.1.13): XM38_RS10440 (WP_080810634.1, 1215 aa)
  (6S)-5-methyl-5,6,7,8-tetrahydrofolate + L-homocysteine = (6S)-5,6,7,8-tetrahydrofolate + L-methionine
- MetH2, Methionine synthase I, cobalamin-binding domain (COG1410; EC 2.1.1.13): XM38_RS10440 (WP_080810634.1, 1215 aa)
  (6S)-5-methyl-5,6,7,8-tetrahydrofolate + L-homocysteine = (6S)-5,6,7,8-tetrahydrofolate + L-methionine
- MetK, S-adenosylmethionine synthetase (COG0192; EC 2.5.1.6): XM38_RS02965 (WP_080809181.1, 420 aa), XM38_RS16240 (WP_080807131.1, 421 aa)
  L-methionine + ATP + H2O = S-adenosyl-L-methionine + phosphate + diphosphate
Not found in this genome: MetA (COG1897), MetC (COG0626), MET17 (COG2873), MetE (COG0620), MetK2 (COG1812)

Pathway or system: Methionine biosynthesis.
